Monobactam biosynthesis - Shewanella aegiceratis
KEGG pathway saeg00261
Organism: Shewanella aegiceratis (Prokaryotes > Bacteria > other Gammaproteobacteria > Shewanella)
Genes are placed on KEGG's reference pathway by orthology. The organism may not use every step.
Class: Metabolism > Biosynthesis of other secondary metabolites

Reactions
* L-Aspartate => 4-Phospho-L-aspartate. ATP + L-Aspartate <=> ADP + 4-Phospho-L-aspartate (R00480, EC 2.7.2.4). Catalysed by aspartate kinase: lysC (K0H80_03960); bifunctional aspartokinase / homoserine dehydrogenase 1: thrA (K0H80_05370); bifunctional aspartokinase / homoserine dehydrogenase 2: K0H80_02625.
* Sulfate => Adenylyl sulfate. ATP + Sulfate <=> Diphosphate + Adenylyl sulfate (R00529, EC 2.7.7.4). Catalysed by sulfate adenylyltransferase subunit 1: cysN (K0H80_07070); sulfate adenylyltransferase subunit 2: cysD (K0H80_07065).
* Pyruvate + L-Aspartate 4-semialdehyde => (2S,4S)-4-Hydroxy-2,3,4,5-tetrahydrodipicolinate. L-Aspartate 4-semialdehyde + Pyruvate <=> (2S,4S)-4-Hydroxy-2,3,4,5-tetrahydrodipicolinate + H2O (R10147, EC 4.3.3.7). Catalysed by 4-hydroxy-tetrahydrodipicolinate synthase: dapA (K0H80_09395).
* (2S,4S)-4-Hydroxy-2,3,4,5-tetrahydrodipicolinate => 2,3,4,5-Tetrahydrodipicolinate. 2,3,4,5-Tetrahydrodipicolinate + NAD+ + H2O <=> (2S,4S)-4-Hydroxy-2,3,4,5-tetrahydrodipicolinate + NADH + H+ (R04198, EC 1.17.1.8). Catalysed by 4-hydroxy-tetrahydrodipicolinate reductase: dapB (K0H80_14510).
* (2S,4S)-4-Hydroxy-2,3,4,5-tetrahydrodipicolinate => 2,3,4,5-Tetrahydrodipicolinate. 2,3,4,5-Tetrahydrodipicolinate + NADP+ + H2O <=> (2S,4S)-4-Hydroxy-2,3,4,5-tetrahydrodipicolinate + NADPH + H+ (R04199, EC 1.17.1.8). Catalysed by 4-hydroxy-tetrahydrodipicolinate reductase: dapB.

Other genes on the map
* K0H80_11770: aspartate-semialdehyde dehydrogenase [K00133; EC 1.2.1.11]
